Pathway: beta-Alanine metabolism - Archangium gephyra
KEGG pathway age00410
Organism: Archangium gephyra (Prokaryotes > Bacteria > Myxococcota > Archangium)
Projected from a reference pathway through KEGG orthologs, so not all of it need apply to this organism.
Class: Metabolism > Metabolism of other amino acids

Reactions
  Propanoyl-CoA <=> Propenoyl-CoA. Electron-transferring flavoprotein + Propanoyl-CoA <=> Reduced electron-transferring flavoprotein + Propenoyl-CoA (R04432, EC 1.3.8.1). Catalysed by butyryl-CoA dehydrogenase: AA314_05496.
  Propanoyl-CoA <=> Propenoyl-CoA. Propanoyl-CoA + Oxygen <=> Propenoyl-CoA + Hydrogen peroxide (R12356, EC 1.3.3.6). Catalysed by acyl-CoA oxidase: AA314_03010.
  Propenoyl-CoA <=> 3-Hydroxypropionyl-CoA. 3-Hydroxypropionyl-CoA <=> Propenoyl-CoA + H2O (R03045, EC 4.2.1.17). Catalysed by 3-hydroxyacyl-CoA dehydrogenase / enoyl-CoA hydratase / 3-hydroxybutyryl-CoA epimerase: AA314_03500.
  3-Oxopropanoate => Acetyl-CoA. 3-Oxopropanoate + CoA + NAD+ <=> Acetyl-CoA + CO2 + NADH + H+ (R00705, EC 1.2.1.18, 1.2.1.27). Catalysed by malonate-semialdehyde dehydrogenase (acetylating) / methylmalonate-semialdehyde dehydrogenase: AA314_01297.
  3-Oxopropanoate => Acetyl-CoA. 3-Oxopropanoate + CoA + NADP+ <=> Acetyl-CoA + CO2 + NADPH + H+ (R00706, EC 1.2.1.18). Catalysed by malonate-semialdehyde dehydrogenase (acetylating) / methylmalonate-semialdehyde dehydrogenase: AA314_01297.
  beta-Alanine => Pantothenate. ATP + (R)-Pantoate + beta-Alanine <=> AMP + Diphosphate + Pantothenate (R02473, EC 6.3.2.1). Catalysed by pantoate--beta-alanine ligase: AA314_07898.
  L-Aspartate => beta-Alanine. L-Aspartate <=> beta-Alanine + CO2 (R00489, EC 4.1.1.11). Catalysed by aspartate 1-decarboxylase: AA314_09561.
  3-Aminopropanal => beta-Alanine. 3-Aminopropanal + NAD+ + H2O <=> beta-Alanine + NADH + H+ (R00904, EC 1.2.1.3). Catalysed by aldehyde dehydrogenase (NAD+): AA314_01577, AA314_08033.
  4-Aminobutyraldehyde => 4-Aminobutanoate. 4-Aminobutyraldehyde + NAD+ + H2O <=> 4-Aminobutanoate + NADH + H+ (R02549, EC 1.2.1.3). Catalysed by aldehyde dehydrogenase (NAD+): AA314_01577, AA314_08033.
